Fatty acids biosynthesis in Formicincola oecophyllae F3b2

Genome GCF_006542395.2 (Alphaproteobacteria); 11 of 15 orthologous groups present.

- AccA, Acetyl-CoA carboxylase alpha subunit (COG0825; EC 6.4.1.2): E3E12_RS06470 (WP_141443581.1, 324 aa)
- AccB, Biotin carboxyl carrier protein (COG0511): E3E12_RS05560 (WP_168194401.1, 148 aa)
- AccC, Biotin carboxylase (COG0439; EC 6.3.4.14): E3E12_RS05565 (WP_141444114.1, 454 aa)
- AccD, Acetyl-CoA carboxylase beta subunit (COG0777; EC 6.4.1.2): E3E12_RS03010 (WP_141442983.1, 314 aa)
- FabD, Malonyl CoA-acyl carrier protein transacylase (COG0331; EC 2.3.1.39): E3E12_RS00200 (WP_141442528.1, 323 aa)
- FabH, 3-oxoacyl-[acyl-carrier-protein] synthase III (COG0332; EC 2.3.1.41;EC 2.3.1.180): E3E12_RS00840 (WP_141442626.1, 329 aa)
- FabG, 3-oxoacyl-[acyl-carrier-protein] reductase (COG1028; EC 1.1.1.100): E3E12_RS00195 (WP_141442527.1, 264 aa), E3E12_RS00260 (WP_141442538.1, 263 aa), E3E12_RS00265 (WP_141442539.1, 265 aa), E3E12_RS05015 (WP_141443346.1, 263 aa), E3E12_RS05220 (WP_141443378.1, 336 aa), E3E12_RS08645 (WP_240810503.1, 271 aa)
- FabA, 3-hydroxymyristoyl/3-hydroxydecanoyl-[acyl carrier protein] dehydratase (COG0764; EC 4.2.1.59): E3E12_RS06575 (WP_141444150.1, 170 aa)
- FabI, Enoyl-[acyl-carrier-protein] reductase (COG0623; EC 1.3.1.9): E3E12_RS00350 (WP_141442551.1, 285 aa)
- FabB, 3-oxoacyl-[acyl-carrier-protein] synthase (COG0304; EC 2.3.1.41): E3E12_RS00185 (WP_141442525.1, 441 aa)
- AcpP, Acyl carrier protein (COG0236): E3E12_RS00040 (WP_141442501.1, 91 aa), E3E12_RS00190 (WP_141442526.1, 79 aa)
Not found in this genome: PaaJ (COG0183), FadB (COG1250), CaiD (COG1024), CaiA (COG1960)
